Organism: Streptosporangium saharense. Proteins placed by automatic annotation (unreviewed entries).

Sub-pathway: UDP from UMP (UMPK route)
Step 1 of 1: UMP kinase (EC 2.7.4.22). Genes: pyrH (FHS44_001777, A0A7W7QJF3)
  UMP + ATP = UDP + ADP [RHEA:24400]

Sub-pathway: CTP from UDP
Step 2 of 2: CTP synthase (glutamine hydrolyzing) (EC 6.3.4.2). Genes: pyrG (FHS44_002823, A0A7W7QLL9)
  UTP + L-glutamine + ATP + H2O = CTP + L-glutamate + ADP + phosphate + 2 H(+) [RHEA:26426]
  UTP + NH4(+) + ATP = CTP + ADP + phosphate + 2 H(+) [RHEA:16597]
  L-glutamine + H2O = L-glutamate + NH4(+) [RHEA:15889]

Pathway: CTP biosynthesis via de novo pathway (pyrimidine metabolism) in Streptosporangium saharense.
